Reactions with no subsystem in Stoquefichus massiliensis AP9
Subsystem of AGORA2 Stoquefichus massiliensis AP9, a genome-scale metabolic model of Stoquefichus massiliensis AP9, version 2.01. It holds 5 reactions and 10 genes.

- ADP [cytosol] + 4 H+ [extracellular space] + phosphate [cytosol] → ATP [cytosol] + H2O [cytosol] + 3 H+ [cytosol]. ATP synthase (four protons for one ATP) (EC 3.6.3.14), encoded by g.208018.CDS.1696 and g.208018.CDS.1607 and g.208018.CDS.1777 and unknown gene and g.208018.CDS.1492 and g.208018.CDS.1263 and g.208018.CDS.1921 and unknown gene and g.208018.CDS.1717. MetaNetX MNXR81785.
- 2 H+ [cytosol] + 0.5 O2 [cytosol] + Ubiquinol-8 [cytosol] → H2O [cytosol] + 2 H+ [extracellular space] + Ubiquinone-8 [cytosol]. cytochrome oxidase bd (ubiquinol-8: 2 protons) (EC 1.10.3.14), encoded by unknown genes and g.208018.CDS.2596 and unknown genes. MetaNetX MNXR55178.
- 2 Fe2+ + H+ + NAD+ ⇌ 2 Fe3+ + NADH in the cytosol. Fe2 NAD oxidoreductase, encoded by g.208018.CDS.1140. MetaNetX MNXR7459.
- 0.0079397 10-Formyltetrahydrofolate + 0.0079397 2-Demethylmenaquinone 8 + 0.0079397 5-Methyltetrahydrofolate + 0.0079397 acyl carrier protein + 0.0018061 Peptidoglycan polymer (n subunits) + 0.0079397 Adenosylcobalamin + 0.0018061 Anteisoheptadecanoyllipoteichoic acid (n=24), linked, unsubstituted + 0.0018061 Anteisoheptadecanoyllipoteichoic acid (n=24), linked, N-acetyl-D-glucosamine + 0.0018061 Anteisoheptadecanoyllipoteichoic acid (n=24), linked, D-alanine substituted + 0.0018061 Anteisoheptadecanoyllipoteichoic acid (n=24), linked, glucose substituted + 0.26756 L-alanine + 0.0079397 S-Adenosyl-L-methionine + 0.1934 L-arginine + 0.14833 L-asparagine + 0.14833 L-aspartate + 41.2914 ATP + 0.0079397 calcium(2+) + 0.0079397 Chloride + 0.0085871 cardiolipin (tetraoctadecanoyl, n-C18:0) + 0.0085871 cardiolipin (14-methyl-hexadecanoyl, anteiso-C17) + 0.0085871 cardiolipin (15-methyl-hexadecanoyl, iso-C17) + 0.0079397 CoA + 0.0079397 Co2+ + 0.026124 CTP + 0.0079397 Cu2+ + 0.056954 L-cysteine + 0.018676 dATP + 0.0082031 dCTP + 0.0082031 dGTP + DNA replication + 0.018676 dTTP + 0.0079397 FAD + 0.0079397 Fe2+ + 0.0079397 Fe3+ + 0.26101 L-glutamine + 0.26101 L-glutamate + 0.40933 Glycine + 0.0018061 glycerol teichoic acid (n=45), linked, unsubstituted + 0.0018061 glycerol teichoic acid (n=45), linked, D-ala substituted + 0.0018061 glycerol teichoic acid (n=45), linked, glucose substituted + 0.0079397 Reduced glutathione + 0.042403 GTP + 41.257 H+ + 0.081948 L-histidine + 0.0018061 Isoheptadecanoyllipoteichoic acid (n=24), linked, unsubstituted + 0.0018061 Isoheptadecanoyllipoteichoic acid (n=24), linked, N-acetyl-D-glucosamine + 0.0018061 Isoheptadecanoyllipoteichoic acid (n=24), linked, D-alanine substituted + 0.0018061 Isoheptadecanoyllipoteichoic acid (n=24), linked, glucose substituted + 0.27043 L-isoleucine + 0.0079397 potassium + 0.34746 L-leucine + 0.3237 L-lysine + 0.1135 L-methionine + 0.0079397 magnesium + 0.0079397 Mn2+ + 0.0079397 Menaquinone 8 + 0.0079397 NAD+ + 0.0079397 NADP+ + 0.0085871 phosphatidylethanolamine (dioctadecanoyl, n-C18:0) + 0.0085871 Phosphatidylethanolamine (14-methyl-hexadecanoyl, anteiso-C17) + 0.0085871 Phosphatidylethanolamine (15-methyl-hexadecanoyl, iso-C17) + 0.0085871 Phosphatidylglycerol (dioctadecanoyl, n-C18:0) + 0.0085871 Phosphatidylglycerol (14-methyl-hexadecanoyl, anteiso-C17) + 0.0085871 Phosphatidylglycerol (15-methyl-hexadecanoyl, iso-C17) + 0.17619 L-phenylalanine + 0.0079397 Protoheme + 0.16103 L-proline + Protein biosynthesis + 0.0079397 Putrescine + 0.0079397 Pyridoxal 5-phosphate + 0.0079397 Ubiquinone-8 + 0.0079397 Riboflavin + RNA transcription + 0.21675 L-serine + 0.0079397 Siroheme + 0.0079397 sulfate + 0.0079397 Spermidine + 0.0018061 Stearoyllipoteichoic acid (n=24), linked, unsubstituted + 0.0018061 Stearoyllipoteichoic acid (n=24), linked, N-acetyl-D-glucosamine + 0.0018061 Stearoyllipoteichoic acid (n=24), linked, D-alanine substituted + 0.0018061 Stearoyllipoteichoic acid (n=24), linked, glucose substituted + 0.0018061 minor teichoic acid (acetylgalactosamine glucose phosphate, n=30) + 0.001806 teichuronic acid (GlcA + GalNac, 45 repeating unit) + 0.0079397 5,6,7,8-Tetrahydrofolate + 0.0079397 Thiamine diphosphate + 0.18684 L-threonine + 0.054496 L-tryptophan + 0.11104 L-tyrosine + 0.0018061 Undecaprenyl diphosphate + 0.001806 UDP-D-glucuronate + 0.028225 UTP + 0.30772 L-valine + 0.0079397 Zinc → 0.0072242 Peptidoglycan polymer (n-1 subunits) + 41.257 ADP + 0.0079397 apoprotein + Produced biomass + 0.0079397 Cobinamide + 0.0079397 5,6-Dimethylbenzimidazole + 45.354 H2O + 41.2491 phosphate + 0.1849 Diphosphate in the cytosol. biomass023, no gene assigned.
- H+ + NADH + Riboflavin → NAD+ + Reduced riboflavin in the cytosol. flavin reductase (NAD) (EC 1.5.1.36, 1.5.1.41), encoded by g.208018.CDS.2587. MetaNetX MNXR82867.